Organism: Hordeum vulgare
Source: MapMan bin assignment (PLAZA 5.0)

Genes assigned to this bin (1):
- Horvu_MOREX_2H01G604200

MapMan bin: Chromatin organisation > DNA methylation > RNA-directed DNA methylation (RdDM) pathway > non-canonical RdDM pathway > siRNA-binding factor (AGO2)
Identifier: 12.5.1.15.2
Parent bin: Chromatin organisation > DNA methylation > RNA-directed DNA methylation (RdDM) pathway > non-canonical RdDM pathway
